Organism: Zunongwangia atlantica 22II14-10F7. Proteins placed by automatic annotation (unreviewed entries).

Member: thymidylate synthase (EC 2.1.1.45). Genes: thyA (IIF7_00180, A0A1Y1T991)
  dUMP + (6R)-5,10-methylene-5,6,7,8-tetrahydrofolate = 7,8-dihydrofolate + dTMP [RHEA:12104]

Pathway: dTTP biosynthesis (pyrimidine metabolism) in Zunongwangia atlantica 22II14-10F7.
